Dimethylallyl diphosphate biosynthesis in Bifidobacterium adolescentis ATCC 15703

Class: Isoprenoid biosynthesis. Proteins placed by automatic annotation (unreviewed entries).

Sub-pathway: dimethylallyl diphosphate from (2E)-4-hydroxy-3-methylbutenyl diphosphate
Step 1 of 1: 4-hydroxy-3-methylbut-2-enyl diphosphate reductase (EC 1.17.7.4). Genes: ispH (BAD_1081, A1A2C9)
  dimethylallyl diphosphate + 2 oxidized [2Fe-2S]-[ferredoxin] + H2O = (2E)-4-hydroxy-3-methylbut-2-enyl diphosphate + 2 reduced [2Fe-2S]-[ferredoxin] + 2 H(+) [RHEA:24825]
  isopentenyl diphosphate + 2 oxidized [2Fe-2S]-[ferredoxin] + H2O = (2E)-4-hydroxy-3-methylbut-2-enyl diphosphate + 2 reduced [2Fe-2S]-[ferredoxin] + 2 H(+) [RHEA:24488]
